# Solute transport > channels > MIP family > tonoplast intrinsic protein (TIP)

Organism: Dioscorea dumetorum
Source: MapMan bin assignment (PLAZA 5.0)

Genes assigned to this bin (14):
- DDU002G0113
- DDU102G0046
- DDU136G0005
- DDU244G0003
- DDU314G0065
- DDU521G0309
- DDU535G0015
- DDU584G0011
- DDU598G0001
- DDU643G0067
- DDU689G0309
- DDU744G0002
- DDU914G0215
- DDU914G0259

Identifier: 24.3.1.3
Parent bin: Solute transport > channels > MIP family
